# Valine, leucine and isoleucine degradation - Hevea brasiliensis (rubber tree)
KEGG pathway hbr00280
Organism: Hevea brasiliensis (rubber tree) (Eukaryotes > Plants > Eudicots > Spurge family)
Projected from a reference pathway through KEGG orthologs, so not all of it need apply to this organism.
Class: Metabolism > Amino acid metabolism

Leucine degradation, leucine => acetoacetate + acetyl-CoA (module M00036, complete in this genome):
1. L-Leucine <=> 4-Methyl-2-oxopentanoate. L-Leucine + 2-Oxoglutarate <=> 4-Methyl-2-oxopentanoate + L-Glutamate (R01090, EC 2.6.1.42). Catalysed by branched-chain amino acid aminotransferase: 110669806, 110673622, 110661780, 110652695, 110669764, 110644906, 110635350.
2. 4-Methyl-2-oxopentanoate + Enzyme N6-(lipoyl)lysine => [Dihydrolipoyllysine-residue (2-methylpropanoyl)transferase] S-(3-methylbutanoyl)dihydrolipoyllysine. 4-Methyl-2-oxopentanoate + Thiamin diphosphate <=> 3-Methyl-1-hydroxybutyl-ThPP + CO2 (R07601, EC 1.2.4.4). Catalysed by 2-oxoisovalerate dehydrogenase E1 component subunit alpha: 110644281, 110634562; 2-oxoisovalerate dehydrogenase E1 component subunit beta: 110632317. Then: 3-Methyl-1-hydroxybutyl-ThPP + Enzyme N6-(lipoyl)lysine <=> [Dihydrolipoyllysine-residue (2-methylpropanoyl)transferase] S-(3-methylbutanoyl)dihydrolipoyllysine + Thiamin diphosphate (R07602, EC 1.2.4.4). Catalysed by 2-oxoisovalerate dehydrogenase E1 component subunit alpha: 110644281, 110634562; 2-oxoisovalerate dehydrogenase E1 component subunit beta: 110632317.
3. [Dihydrolipoyllysine-residue (2-methylpropanoyl)transferase] S-(3-methylbutanoyl)dihydrolipoyllysine => 3-Methylbutanoyl-CoA + Enzyme N6-(dihydrolipoyl)lysine. 3-Methylbutanoyl-CoA + Enzyme N6-(dihydrolipoyl)lysine <=> CoA + [Dihydrolipoyllysine-residue (2-methylpropanoyl)transferase] S-(3-methylbutanoyl)dihydrolipoyllysine (R04097, EC 2.3.1.168). Catalysed by 2-oxoisovalerate dehydrogenase E2 component (dihydrolipoyl transacylase): 110633096.
4. Enzyme N6-(dihydrolipoyl)lysine => Enzyme N6-(lipoyl)lysine. Enzyme N6-(dihydrolipoyl)lysine + NAD+ <=> Enzyme N6-(lipoyl)lysine + NADH + H+ (R07618, EC 1.8.1.4). Catalysed by dihydrolipoyl dehydrogenase: 110637222, 110632966, 110633099, 110633025.
5. From the product of step 3: 3-Methylbutanoyl-CoA => 3-Methylcrotonyl-CoA. 3-Methylbutanoyl-CoA + FAD <=> 3-Methylcrotonyl-CoA + FADH2 (R04095, EC 1.3.8.4, 1.3.8.7). Catalysed by acyl-CoA dehydrogenase: 110631437, 110633081; isovaleryl-CoA dehydrogenase: 110638640.
6. 3-Methylcrotonyl-CoA => 3-Methylglutaconyl-CoA. ATP + 3-Methylcrotonyl-CoA + HCO3- <=> ADP + Orthophosphate + 3-Methylglutaconyl-CoA (R04138, EC 6.4.1.4). Catalysed by 3-methylcrotonyl-CoA carboxylase alpha subunit: 110664931; 3-methylcrotonyl-CoA carboxylase beta subunit: 110654677.
7. 3-Methylglutaconyl-CoA <=> (S)-3-Hydroxy-3-methylglutaryl-CoA. (S)-3-Hydroxy-3-methylglutaryl-CoA <=> 3-Methylglutaconyl-CoA + H2O (R02085, EC 4.2.1.18). Catalysed by methylglutaconyl-CoA hydratase: 110654526.
8. (S)-3-Hydroxy-3-methylglutaryl-CoA => Acetoacetate. (S)-3-Hydroxy-3-methylglutaryl-CoA <=> Acetyl-CoA + Acetoacetate (R01360, EC 4.1.3.4). Catalysed by hydroxymethylglutaryl-CoA lyase: 110662321, 110653345, 110655127.

Further reactions:
3-Methyl-2-oxobutanoic acid + Thiamin diphosphate => 2-Methyl-1-hydroxypropyl-ThPP. 3-Methyl-2-oxobutanoic acid + Thiamin diphosphate <=> 2-Methyl-1-hydroxypropyl-ThPP + CO2 (R07599, EC 1.2.4.4). Catalysed by 2-oxoisovalerate dehydrogenase E1 component subunit alpha: 110644281, 110634562; 2-oxoisovalerate dehydrogenase E1 component subunit beta: 110632317.
2-Methyl-1-hydroxypropyl-ThPP + Enzyme N6-(lipoyl)lysine <=> [Dihydrolipoyllysine-residue (2-methylpropanoyl)transferase] S-(2-methylpropanoyl)dihydrolipoyllysine + Thiamin diphosphate (R07600, EC 1.2.4.4). Catalysed by 2-oxoisovalerate dehydrogenase E1 component subunit alpha: 110644281, 110634562; 2-oxoisovalerate dehydrogenase E1 component subunit beta: 110632317.
(S)-3-Methyl-2-oxopentanoic acid + Thiamin diphosphate => 2-Methyl-1-hydroxybutyl-ThPP. (S)-3-Methyl-2-oxopentanoic acid + Thiamin diphosphate <=> 2-Methyl-1-hydroxybutyl-ThPP + CO2 (R07603, EC 1.2.4.4). Catalysed by 2-oxoisovalerate dehydrogenase E1 component subunit alpha: 110644281, 110634562; 2-oxoisovalerate dehydrogenase E1 component subunit beta: 110632317.
Enzyme N6-(lipoyl)lysine + 2-Methyl-1-hydroxybutyl-ThPP => [Dihydrolipoyllysine-residue (2-methylpropanoyl)transferase] S-(2-methylbutanoyl)dihydrolipoyllysine + Thiamin diphosphate. 2-Methyl-1-hydroxybutyl-ThPP + Enzyme N6-(lipoyl)lysine <=> [Dihydrolipoyllysine-residue (2-methylpropanoyl)transferase] S-(2-methylbutanoyl)dihydrolipoyllysine + Thiamin diphosphate (R07604, EC 1.2.4.4). Catalysed by 2-oxoisovalerate dehydrogenase E1 component subunit alpha: 110644281, 110634562; 2-oxoisovalerate dehydrogenase E1 component subunit beta: 110632317.
[Dihydrolipoyllysine-residue (2-methylpropanoyl)transferase] S-(2-methylbutanoyl)dihydrolipoyllysine => (S)-2-Methylbutanoyl-CoA + Enzyme N6-(dihydrolipoyl)lysine. (S)-2-Methylbutanoyl-CoA + Enzyme N6-(dihydrolipoyl)lysine <=> CoA + [Dihydrolipoyllysine-residue (2-methylpropanoyl)transferase] S-(2-methylbutanoyl)dihydrolipoyllysine (R03174, EC 2.3.1.168). Catalysed by 2-oxoisovalerate dehydrogenase E2 component (dihydrolipoyl transacylase): 110633096.
(S)-2-Methylbutanoyl-CoA => 2-Methylbut-2-enoyl-CoA. (S)-2-Methylbutanoyl-CoA + Acceptor <=> 2-Methylbut-2-enoyl-CoA + Reduced acceptor (R03172, EC 1.3.8.7). Catalysed by acyl-CoA dehydrogenase: 110631437, 110633081.
2-Methylbut-2-enoyl-CoA => (2S,3S)-3-Hydroxy-2-methylbutanoyl-CoA. (2S,3S)-3-Hydroxy-2-methylbutanoyl-CoA <=> 2-Methylbut-2-enoyl-CoA + H2O (R04204, EC 4.2.1.17). Catalysed by enoyl-CoA hydratase: 110646216.
2-Methylacetoacetyl-CoA => Propanoyl-CoA + Acetyl-CoA. Propanoyl-CoA + Acetyl-CoA <=> CoA + 2-Methylacetoacetyl-CoA (R00927, EC 2.3.1.16). Catalysed by acetyl-CoA acyltransferase 1: 110649087, 110641352.
Acetyl-CoA <=> Acetoacetyl-CoA. 2 Acetyl-CoA <=> CoA + Acetoacetyl-CoA (R00238, EC 2.3.1.16, 2.3.1.9). Catalysed by acetyl-CoA C-acetyltransferase: 110647342, 110637243, 110641512; acetyl-CoA acyltransferase 1: 110649087, 110641352.
Acetyl-CoA + Acetoacetyl-CoA => (S)-3-Hydroxy-3-methylglutaryl-CoA. (S)-3-Hydroxy-3-methylglutaryl-CoA + CoA <=> Acetyl-CoA + H2O + Acetoacetyl-CoA (R01978, EC 2.3.3.10). Catalysed by hydroxymethylglutaryl-CoA synthase: 110654798, 110645064.
[Dihydrolipoyllysine-residue (2-methylpropanoyl)transferase] S-(2-methylpropanoyl)dihydrolipoyllysine => 2-Methylpropanoyl-CoA + Enzyme N6-(dihydrolipoyl)lysine. 2-Methylpropanoyl-CoA + Enzyme N6-(dihydrolipoyl)lysine <=> CoA + [Dihydrolipoyllysine-residue (2-methylpropanoyl)transferase] S-(2-methylpropanoyl)dihydrolipoyllysine (R02662, EC 2.3.1.168). Catalysed by 2-oxoisovalerate dehydrogenase E2 component (dihydrolipoyl transacylase): 110633096.
2-Methylpropanoyl-CoA => 2-Methylprop-2-enoyl-CoA. 2-Methylpropanoyl-CoA + Acceptor <=> 2-Methylprop-2-enoyl-CoA + Reduced acceptor (R02661, EC 1.3.8.7). Catalysed by acyl-CoA dehydrogenase: 110631437, 110633081.
2-Methylprop-2-enoyl-CoA => (S)-3-Hydroxyisobutyryl-CoA. 2-Methylprop-2-enoyl-CoA + H2O <=> (S)-3-Hydroxyisobutyryl-CoA (R04224, EC 4.2.1.17). Catalysed by enoyl-CoA hydratase: 110646216.
(S)-3-Hydroxyisobutyryl-CoA => (S)-3-Hydroxyisobutyrate. (S)-3-Hydroxyisobutyryl-CoA + H2O <=> CoA + (S)-3-Hydroxyisobutyrate (R05064, EC 3.1.2.4). Catalysed by 3-hydroxyisobutyryl-CoA hydrolase: 110666933, 110671396, 110673918, 110667280, 110646099, 110661543, 110663048, 110643057.
(S)-3-Hydroxyisobutyrate <=> (S)-Methylmalonate semialdehyde. (S)-3-Hydroxyisobutyrate + NAD+ <=> (S)-Methylmalonate semialdehyde + NADH + H+ (R05066, EC 1.1.1.31). Catalysed by 3-hydroxyisobutyrate dehydrogenase: 110641753, 110638840, 110638839; 3-hydroxyisobutyrate/3-hydroxypropionate dehydrogenase: 110650572.
(S)-Methylmalonate semialdehyde => Methylmalonate. (S)-Methylmalonate semialdehyde + NAD+ + H2O <=> Methylmalonate + NADH + H+ (R03869, EC 1.2.1.3). Catalysed by aldehyde dehydrogenase (NAD+): 110655352, 110660465, 110668501, 110633798, 110637649, 110639005, 110640566, 110635343; aldehyde dehydrogenase family 7 member A1: 110664616, 110634279.
Methylmalonate => (R)-Methylmalonyl-CoA. Methylmalonate + CoA + ATP <=> (R)-Methylmalonyl-CoA + AMP + Diphosphate (R03383, EC 6.2.1.-). Catalysed by malonyl-CoA/methylmalonyl-CoA synthetase: 110639934.
3-Methylcrotonyl-CoA <=> 3-Hydroxyisovaleryl-CoA. 3-Hydroxyisovaleryl-CoA <=> 3-Methylcrotonyl-CoA + H2O (R04137, EC 4.2.1.17). Catalysed by enoyl-CoA hydratase: 110646216.
L-Valine <=> 3-Methyl-2-oxobutanoic acid. L-Valine + 2-Oxoglutarate <=> 3-Methyl-2-oxobutanoic acid + L-Glutamate (R01214, EC 2.6.1.42). Catalysed by branched-chain amino acid aminotransferase: 110669806, 110673622, 110661780, 110652695, 110669764, 110644906, 110635350.
(R)-3-Amino-2-methylpropanoate <=> 2-Methyl-3-oxopropanoate. (R)-3-Amino-2-methylpropanoate + Pyruvate <=> 2-Methyl-3-oxopropanoate + L-Alanine (R02050, EC 2.6.1.40). Catalysed by alanine-glyoxylate transaminase / (R)-3-amino-2-methylpropionate-pyruvate transaminase: 110647166, 110634155, 110640903.
2-Methyl-3-oxopropanoate => Propanoyl-CoA. 2-Methyl-3-oxopropanoate + CoA + NAD+ <=> Propanoyl-CoA + CO2 + NADH + H+ (R00922, EC 1.2.1.27). Catalysed by malonate-semialdehyde dehydrogenase (acetylating) / methylmalonate-semialdehyde dehydrogenase: 110648299, 110651384, 110651385, 110634492.
L-Isoleucine <=> (S)-3-Methyl-2-oxopentanoic acid. L-Isoleucine + 2-Oxoglutarate <=> (S)-3-Methyl-2-oxopentanoic acid + L-Glutamate (R02199, EC 2.6.1.42). Catalysed by branched-chain amino acid aminotransferase: 110669806, 110673622, 110661780, 110652695, 110669764, 110644906, 110635350.

Modules complete in this genome:
Leucine degradation, leucine => acetoacetate + acetyl-CoA (M00036)
